L-arginine degradation via ADI pathway in Lentilactobacillus sunkii DSM 19904

Class: Amino-acid degradation. Proteins placed by automatic annotation (unreviewed entries).

Sub-pathway: carbamoyl phosphate from L-arginine
Step 1 of 2: arginine deiminase (EC 3.5.3.6). Genes: arcA (FD17_GL001848, A0A0R1KSU9)
  L-arginine + H2O = L-citrulline + NH4(+) [RHEA:19597]
